Purine nucleoside salvage in Thioalkalivibrio denitrificans

Class: Purine metabolism. Proteins placed by automatic annotation (unreviewed entries).

Member: S-methyl-5'-thioinosine phosphorylase (EC 2.4.2.44). Genes: B1C78_03280 (A0A1V3NRP7)
  S-methyl-5'-thioinosine + phosphate = 5-(methylsulfanyl)-alpha-D-ribose 1-phosphate + hypoxanthine [RHEA:30643]
